Organism: Umbelopsis vinacea. Proteins placed by automatic annotation (unreviewed entries).

Sub-pathway: succinate from succinyl-CoA (ligase route)
Step 1 of 1: succinate--CoA ligase (ADP-forming) (EC 6.2.1.5). Genes: INT44_000592 (A0A8H7Q890)
  succinate + ATP + CoA = succinyl-CoA + ADP + phosphate [RHEA:17661]

Sub-pathway: fumarate from succinate (eukaryal route)
Step 1 of 1: succinate dehydrogenase (EC 1.3.5.1). Genes: INT44_004688 (A0A8H7PFE2), INT44_006529 (A0A8H7PT95)
  a quinone + succinate = fumarate + a quinol [RHEA:40523]

Not placed at a step:
Other members. Genes: INT44_006533 (A0A8H7PTZ2)

Pathway: tricarboxylic acid cycle (carbohydrate metabolism) in Umbelopsis vinacea.
